Organism: Phyllostachys edulis
Source: MapMan bin assignment (PLAZA 5.0)

Genes assigned to this bin (2):
- PH02Gene38484
- PH02Gene41416

MapMan bin: Cellular respiration > tricarboxylic acid cycle > succinate dehydrogenase complex > assembly > flavinylation factor (SDHAF2)
Identifier: 2.3.6.2.1
Parent bin: Cellular respiration > tricarboxylic acid cycle > succinate dehydrogenase complex > assembly
